abscisic acid degradation by glucosylation

Organism: Glycine max
Source: SoyCyc table of 20230103 (computationally predicted pathway/genome database)

Reaction steps:
1. UDP-α-D-glucose + 2-cis-abscisate => β-D-glucopyranosyl abscisate + UDP (EC 2.4.1.263; RXN-8155)
   enzyme: abscisic acid glucosyltransferase, encoded by Glyma.17G166500, Glyma.02G104300, Glyma.02G104500, Glyma.10G262700, Glyma.07G215500
   follows step 2
2. β-D-glucopyranosyl abscisate + H2O => 2-cis-abscisate + D-glucopyranose + H+ (EC 3.2.1.175; RXN-11469)
   no enzyme is linked to this step in the database

Genes (5): Glyma.17G166500, Glyma.02G104300, Glyma.02G104500, Glyma.10G262700, Glyma.07G215500

Identifier: PWY-5272
Synonyms: abscisic acid inactivation; abscisic acid degradation II; ABA conjugation pathway; abscisic acid conjugation pathway
Pathway class: Abscisic Acid Degradation; Metabolite Interconversion
Linked pathways: 2-cis-abscisate -> abscisic acid biosynthesis
Expected taxonomic range: Embryophyta
Evidence in the reference record: author statement, experimental
References: PMID 15862093, 12114582

Summary (from the reference record of this pathway):
General Information: The plant hormone abscisic acid (ABA) is involved in the regulation of several crucial physiological and developmental processes in plants, as well as in the adaptative responses to environmental stresses. The regulation of these processes hinges on the size of the bioactive ABA pool. This pool is thought to be maintained through a finely tuned equilibrium between ABA biosynthesis and catabolism. Among the ABA catabolic pathways, the 8'-hydroxylation pathway leading to the formation of phaseic acid (PA) appears to be the major regulation point. Another important ABA catabolic route operates through the conjugation of ABA (or its hydroxylated derivatives such as PA) with glucose. One of the most widespread conjugates is β-D-glucopyranosyl abscisate (ABA-GE) [PMID 16662451]. ABA conjugates are thought to be physiologically inactive and to accumulate in vacuoles as the plant matures [PMID 16664479]. Recently, however, ABA-GE was postulated to be involved in the long-distance transport of ABA through the vascular system [PMID 11741037]. About this pathway: The glucosylation of ABA to form ABA-GE has been shown to be catalyzed by a number of glucosyltransferases from Adzuki bean and Arabidopsis thaliana [PMID 12114582]. These enzymes require UDP-glucose as substrate for the reaction. They tend to be able to use a variety of substrates such as indole-3-acetate or trans-cinnamate. The existence of a β-glucosidase able to catalyze the release of ABA from ABA-GE has been reported in crude extracts of barley leaves, more specifically in the intercellular washing fluid [PMID 10948220].
